Organism: Cohnella xylanilytica. Proteins placed by automatic annotation (unreviewed entries).

Member: D-alanine--D-alanine ligase (EC 6.3.2.4). Genes: vanG (H7B90_06075, A0A841TTF2), ddl (H7B90_17565, A0A841TYA8)
  2 D-alanine + ATP = D-alanyl-D-alanine + ADP + phosphate + H(+) [RHEA:11224]
Member: UDP-N-acetylmuramate dehydrogenase (EC 1.3.1.98). Genes: murB (H7B90_23890, A0A841U918)
  UDP-N-acetyl-alpha-D-muramate + NADP(+) = UDP-N-acetyl-3-O-(1-carboxyvinyl)-alpha-D-glucosamine + NADPH + H(+) [RHEA:12248]
Member: glutamate racemase (EC 5.1.1.3). Genes: racE (H7B90_04265, A0A841TUK8)
  L-glutamate = D-glutamate [RHEA:12813]
Member: UDP-N-acetylmuramoyl-L-alanine--D-glutamate ligase (EC 6.3.2.9). Genes: murD (H7B90_23905, A0A841U855)
  UDP-N-acetyl-alpha-D-muramoyl-L-alanine + D-glutamate + ATP = UDP-N-acetyl-alpha-D-muramoyl-L-alanyl-D-glutamate + ADP + phosphate + H(+) [RHEA:16429]
Member: UDP-N-acetylglucosamine 1-carboxyvinyltransferase (EC 2.5.1.7). Genes: murA (H7B90_10530, A0A841U0F0), murA (H7B90_10000, A0A841U0V2), murA (H7B90_23885, A0A841U3U7)
  phosphoenolpyruvate + UDP-N-acetyl-alpha-D-glucosamine = UDP-N-acetyl-3-O-(1-carboxyvinyl)-alpha-D-glucosamine + phosphate [RHEA:18681]
Member: UDP-N-acetylmuramate--L-alanine ligase (EC 6.3.2.8). Genes: murC (H7B90_13235, A0A841TXP3)
  UDP-N-acetyl-alpha-D-muramate + L-alanine + ATP = UDP-N-acetyl-alpha-D-muramoyl-L-alanine + ADP + phosphate + H(+) [RHEA:23372]
Member: UDP-N-acetylmuramoyl-L-alanyl-D-glutamate--2,6-diaminopimelate ligase (EC 6.3.2.13). Genes: murE (H7B90_23920, A0A841U1N2)
  UDP-N-acetyl-alpha-D-muramoyl-L-alanyl-D-glutamate + meso-2,6-diaminopimelate + ATP = UDP-N-acetyl-alpha-D-muramoyl-L-alanyl-gamma-D-glutamyl-meso-2,6-diaminopimelate + ADP + phosphate + H(+) [RHEA:23676]
Member: UDP-N-acetylmuramoyl-tripeptide--D-alanyl-D-alanine ligase (EC 6.3.2.10). Genes: murF (H7B90_23915, A0A841U1N3)
  D-alanyl-D-alanine + UDP-N-acetyl-alpha-D-muramoyl-L-alanyl-gamma-D-glutamyl-meso-2,6-diaminopimelate + ATP = UDP-N-acetyl-alpha-D-muramoyl-L-alanyl-gamma-D-glutamyl-meso-2,6-diaminopimeloyl-D-alanyl-D-alanine + ADP + phosphate + H(+) [RHEA:28374]
Member: phospho-N-acetylmuramoyl-pentapeptide-transferase (EC 2.7.8.13). Genes: mraY (H7B90_01345, A0A841TNX9), mraY (H7B90_23910, A0A841U8L6)
  UDP-N-acetyl-alpha-D-muramoyl-L-alanyl-gamma-D-glutamyl-meso-2,6-diaminopimeloyl-D-alanyl-D-alanine + di-trans,octa-cis-undecaprenyl phosphate = di-trans,octa-cis-undecaprenyl diphospho-N-acetyl-alpha-D-muramoyl-L-alanyl-D-glutamyl-meso-2,6-diaminopimeloyl-D-alanyl-D-alanine + UMP [RHEA:28386]
Member: undecaprenyldiphospho-muramoylpentapeptide beta-N-acetylglucosaminyltransferase (EC 2.4.1.227). Genes: murG (H7B90_23895, A0A841U8W1)
  di-trans,octa-cis-undecaprenyl diphospho-N-acetyl-alpha-D-muramoyl-L-alanyl-D-glutamyl-meso-2,6-diaminopimeloyl-D-alanyl-D-alanine + UDP-N-acetyl-alpha-D-glucosamine = di-trans,octa-cis-undecaprenyl diphospho-[N-acetyl-alpha-D-glucosaminyl-(1->4)]-N-acetyl-alpha-D-muramoyl-L-alanyl-D-glutamyl-meso-2,6-diaminopimeloyl-D-alanyl-D-alanine + UDP + H(+) [RHEA:31227]
Other members. Genes: H7B90_03030 (A0A841TPW5), H7B90_10600 (A0A841TU94), H7B90_11130 (A0A841U1G1), H7B90_18845 (A0A841U1Y3), H7B90_32340 (A0A841U8A1), H7B90_24045 (A0A841U950)

Pathway: peptidoglycan biosynthesis (cell wall biogenesis) in Cohnella xylanilytica.
